Protein glycosylation in Nostoc piscinale CENA21

Class: Protein modification. Proteins placed by automatic annotation (unreviewed entries).

Other members. Genes: ACX27_09680 (A0A0M4T390)
